MapMan bin: Cell wall organisation > sporopollenin > biosynthesis > long-chain fatty acid hydroxylase
Species: Ceratophyllum demersum
Database: MapMan bin assignment (PLAZA 5.0)
Identifier: 21.8.1.8
Parent bin: Cell wall organisation > sporopollenin > biosynthesis

Genes assigned to this bin (1):
- CDE02G0458
